Pyruvate oxidation in Guyparkeria halophila sp2

Genome GCF_009734265.1 (Gammaproteobacteria); 2 of 10 orthologous groups present.

- AceF, Pyruvate/2-oxoglutarate dehydrogenase complex, dihydrolipoamide acyltransferase (E2) component (COG0508; EC 2.3.1.12): GM160_RS06195 (WP_156573957.1, 440 aa), GM160_RS06200 (WP_156573959.1, 589 aa)
  N(6)-[(R)-dihydrolipoyl]-L-lysyl-[protein] + acetyl-CoA = N(6)-[(R)-S(8)-acetyldihydrolipoyl]-L-lysyl-[protein] + CoA
- AceE, Pyruvate dehydrogenase complex, dehydrogenase (E1) component (COG2609; EC 1.2.4.1): GM160_RS06190 (WP_136866117.1, 885 aa)
  N(6)-[(R)-lipoyl]-L-lysyl-[protein] + pyruvate + H(+) = N(6)-[(R)-S(8)-acetyldihydrolipoyl]-L-lysyl-[protein] + CO2
Not found in this genome: AcoB (COG0022), PorA (COG0674), PorB (COG1013), PorG (COG1014), AcoA (COG1071), PorD (COG1144), PflD (COG1882), PDC1 (COG3961)
